# Fanconi anemia pathway - Macadamia integrifolia (macadamia nut)
KEGG pathway ming03460
Organism: Macadamia integrifolia (macadamia nut) (Eukaryotes > Plants > Eudicots > Protea family)
The steps and any description are KEGG's general ones. This genome's genes are matched to them by orthology.
Class: Genetic Information Processing > Replication and repair

Interactions and regulation (reference wiring, genes placed by orthology)
122075750 [ATR] phosphorylates 122061690 [FANCM] and 122090738 [FANCI].
122061690 [FANCM] binds 122075674 [APITD1]/122079556 [STRA13].
122056907 [WDR48]/122091860 [WDR48] inhibits 122074469 [FANCL].
122090112 [TELO2] activates 122075750 [ATR].
The complex of 122061690 [FANCM] + 122074469 [FANCL] + 122071513 [UBE2T] + 122075674 [APITD1]/122079556 [STRA13] ubiquitinates 122090738 [FANCI] and 122059937 [FANCD2].
122059937 [FANCD2] activates 122065676 [FAN1].
122065676 [FAN1] activates the complex of 122090130 [MLH1] + 122091400 [PMS2].
The complex of 122066070 [BLM]/122083388 [BLM] + 122078236 [RMI1] + 122057899 [RMI2] + 122063143 [TOP3] binds 122061690 [FANCM] and 122072131 [RFA2]/122086480 [RPA3].
122090493 [BRIP1] activates the complex of 122090130 [MLH1] + 122091400 [PMS2].

Genes
122075750: serine/threonine-protein kinase ATR [K06640; EC 2.7.11.1]
122061690: DEAD-box ATP-dependent RNA helicase FANCM isoform X1 [K10896]
122075674: protein MHF1 homolog [K11511]
122079556: protein MHF2 homolog [K15360]
122090112: telomere length regulation protein TEL2 homolog isoform X1 [K11137]
122074469: E3 ubiquitin-protein ligase FANCL isoform X1 [K10606; EC 2.3.2.27]
122056907: WD repeat-containing protein 48-like [K15361]
122091860: WD repeat-containing protein 48 homolog [K15361]
122071513: probable ubiquitin-conjugating enzyme E2 37 [K13960; EC 2.3.2.23]
122090738: Fanconi anemia group I protein homolog isoform X1 [K10895]
122059937: Fanconi anemia group D2 protein homolog isoform X1 [K10891]
122082882: DNA repair protein RAD51 homolog 3 [K10870]
122064076: DNA repair protein RAD51 homolog [K04482]
122081474: DNA repair protein RAD51 homolog [K04482]
122090493: Fanconi anemia group J protein homolog isoform X1 [K15362; EC 5.6.2.3]
122065676: fanconi-associated nuclease 1 homolog isoform X1 [K15363; EC 3.1.21.-, 3.1.4.1]
122090130: DNA mismatch repair protein MLH1 [K08734]
122091400: DNA mismatch repair protein PMS1 [K10858]
122084309: DNA repair protein REV1 isoform X1 [K03515; EC 2.7.7.-]
122092352: DNA polymerase zeta catalytic subunit [K02350; EC 2.7.7.7]
122087216: DNA polymerase eta isoform X1 [K03509; EC 2.7.7.7]
122078236: recQ-mediated genome instability protein 1 isoform X1 [K10990]
122057899: uncharacterized protein LOC122057899 isoform X1 [K15365]
122063143: DNA topoisomerase 3-beta [K03165; EC 5.6.2.1]
122066070: ATP-dependent DNA helicase Q-like 3 isoform X1 [K10901; EC 5.6.2.4]
122083388: ATP-dependent DNA helicase Q-like 4A isoform X1 [K10901; EC 5.6.2.4]
122065881: replication protein
122076780: replication protein
122077086: replication protein
122082537: replication protein
122072131: replication protein [K10739]
122086480: replication protein [K10740]
122087958: crossover junction endonuclease MUS81 isoform X1 [K08991; EC 3.1.22.-]
122088085: crossover junction endonuclease EME1B-like [K10882; EC 3.1.22.-]
122074892: DNA repair endonuclease UVH1 [K10848; EC 3.1.-.-]
122071242: DNA excision repair protein ERCC-1 [K10849]
122057637: uncharacterized protein LOC122057637 isoform X1 [K15078; EC 3.6.1.-]
122069026: structure-specific endonuclease subunit SLX1 homolog 2-like [K15078; EC 3.6.1.-]
122070543: structure-specific endonuclease subunit SLX1 [K15078; EC 3.6.1.-]
122081081: uncharacterized protein LOC122081081 [K15078; EC 3.6.1.-]
122085944: uncharacterized protein LOC122085944 [K15078; EC 3.6.1.-]
